A KEGG organism pathway
Organism: Leptospira gorisiae (Prokaryotes > Bacteria > Spirochaetota > Leptospira)
The steps and any description are KEGG's general ones. This genome's genes are matched to them by orthology.
Only part of this genome's gene assignments is listed here.

[Reaction sequence 1 (genes listed for only part of it)]
1. Tetrahydrofolate <=> 5,10-Methylenetetrahydrofolate. 5,10-Methylenetetrahydrofolate + Glycine + H2O <=> Tetrahydrofolate + L-Serine (R00945, EC 2.1.2.1). Catalysed by glycine hydroxymethyltransferase: glyA (AB3N59_13150).
2. 5,10-Methylenetetrahydrofolate <=> 5,10-Methenyltetrahydrofolate. 5,10-Methylenetetrahydrofolate + NADP+ <=> 5,10-Methenyltetrahydrofolate + NADPH (R01220, EC 1.5.1.5). Catalysed by methylenetetrahydrofolate dehydrogenase (NADP+) / methenyltetrahydrofolate cyclohydrolase: folD (AB3N59_10685).
3. 5,10-Methenyltetrahydrofolate <=> 10-Formyltetrahydrofolate. 5,10-Methenyltetrahydrofolate + H2O <=> 10-Formyltetrahydrofolate + H+ (R01655, EC 3.5.4.9). Catalysed by methylenetetrahydrofolate dehydrogenase (NADP+) / methenyltetrahydrofolate cyclohydrolase: folD.
4. 10-Formyltetrahydrofolate <=> Tetrahydrofolate. Reaction R00943.

[Reaction sequence 2 (genes listed for only part of it)]
1. L-Methionine => S-Adenosyl-L-methionine. Orthophosphate + Diphosphate + S-Adenosyl-L-methionine <=> ATP + L-Methionine + H2O (R00177, EC 2.5.1.6). Catalysed by S-adenosylmethionine synthetase: metK (AB3N59_11280).
2. S-Adenosyl-L-methionine => S-Adenosyl-L-homocysteine. Reaction R04858.
3. S-Adenosyl-L-homocysteine => L-Homocysteine. S-Adenosyl-L-homocysteine + H2O <=> Adenosine + L-Homocysteine (R00192, EC 3.13.2.1). Catalysed by adenosylhomocysteinase: ahcY (AB3N59_19255).
4. L-Serine + L-Homocysteine => L-Cystathionine. Reaction R01290.

[Further reactions]
  L-Cystathionine => L-Cysteine. L-Cystathionine + H2O <=> L-Cysteine + Ammonia + 2-Oxobutanoate (R01001, EC 4.4.1.1). Catalysed by cystathionine gamma-lyase: AB3N59_14780.
  5-Methyltetrahydrofolate <=> Tetrahydrofolate. 5-Methyltetrahydrofolate + L-Homocysteine <=> Tetrahydrofolate + L-Methionine (R00946, EC 2.1.1.13). Catalysed by 5-methyltetrahydrofolate--homocysteine methyltransferase: metH (AB3N59_19245).
  Tetrahydrofolate <=> 5,10-Methylenetetrahydrofolate. [Protein]-S8-aminomethyldihydrolipoyllysine + Tetrahydrofolate <=> Dihydrolipoylprotein + 5,10-Methylenetetrahydrofolate + Ammonia (R04125, EC 2.1.2.10). Catalysed by glycine cleavage system T protein (aminomethyltransferase): gcvT (AB3N59_01445).
  5,10-Methylenetetrahydrofolate => 5-Methyltetrahydrofolate. 5-Methyltetrahydrofolate + NAD+ <=> 5,10-Methylenetetrahydrofolate + NADH + H+ (R07168, EC 1.5.1.54). Catalysed by methylenetetrahydrofolate reductase (NADH): metF (AB3N59_20160).
  5,10-Methenyltetrahydrofolate => Folinic acid. Folinic acid <=> 5,10-Methenyltetrahydrofolate + H2O (R02300, EC 2.1.2.10). Catalysed by glycine cleavage system T protein (aminomethyltransferase): gcvT.
  5,10-Methenyltetrahydrofolate => Tetrahydrofolate. 5'-Phosphoribosylglycinamide + 5,10-Methenyltetrahydrofolate + H2O <=> 5'-Phosphoribosyl-N-formylglycinamide + Tetrahydrofolate (R04326, EC 2.1.2.2). Catalysed by phosphoribosylglycinamide formyltransferase 1: purN (AB3N59_10005).
  10-Formyltetrahydrofolate => Tetrahydrofolate. 10-Formyltetrahydrofolate + H2O <=> Formate + Tetrahydrofolate (R00944, EC 3.5.1.10). Catalysed by formyltetrahydrofolate deformylase: purU (AB3N59_07210).
  10-Formyltetrahydrofolate <=> Tetrahydrofolate. 10-Formyltetrahydrofolate + 5'-Phosphoribosylglycinamide <=> Tetrahydrofolate + 5'-Phosphoribosyl-N-formylglycinamide (R04325, EC 2.1.2.2). Catalysed by phosphoribosylglycinamide formyltransferase 1: purN.
  10-Formyltetrahydrofolate <=> Tetrahydrofolate. 10-Formyltetrahydrofolate + 1-(5'-Phosphoribosyl)-5-amino-4-imidazolecarboxamide <=> Tetrahydrofolate + 1-(5'-Phosphoribosyl)-5-formamido-4-imidazolecarboxamide (R04560, EC 2.1.2.3). Catalysed by phosphoribosylaminoimidazolecarboxamide formyltransferase / IMP cyclohydrolase: purH (AB3N59_10010).

[Other genes on the map]
  gcvP (AB3N59_01435): glycine cleavage system P protein (glycine dehydrogenase) [K00281; EC 1.4.4.2]
  lpdA (AB3N59_11625): dihydrolipoyl dehydrogenase [K00382; EC 1.8.1.4]
  lpdA (AB3N59_13115): dihydrolipoyl dehydrogenase [K00382; EC 1.8.1.4]
  gcvH (AB3N59_01440): glycine cleavage system H protein [K02437]

This pathway is One carbon pool by folate - Leptospira gorisiae.
KEGG pathway lgor00670
Class: Metabolism > Metabolism of cofactors and vitamins

[Modules complete in this genome]
  Glycine cleavage system (M00621)
